MapMan bin: RNA biosynthesis > transcriptional regulation > B3  transcription factor superfamily
Species: Elaeis guineensis
Database: MapMan bin assignment (PLAZA 5.0)
Identifier: 15.5.5
Parent bin: RNA biosynthesis > transcriptional regulation
Child terms with annotated genes: RNA biosynthesis > transcriptional regulation > B3  transcription factor superfamily > transcription factor (ARF) (23); RNA biosynthesis > transcriptional regulation > B3  transcription factor superfamily > transcription factor (REM) (7); RNA biosynthesis > transcriptional regulation > B3  transcription factor superfamily > transcription factor (RAV/NGATHA) (10); RNA biosynthesis > transcriptional regulation > B3  transcription factor superfamily > transcription factor (LAV-VAL) (5); RNA biosynthesis > transcriptional regulation > B3  transcription factor superfamily > transcription factor (LAV-ABI3) (3)

RNA biosynthesis > transcriptional regulation > B3  transcription factor superfamily > transcription factor (ARF) (23):
- p5.00_sc00001_p0520
- p5.00_sc00010_p0047
- p5.00_sc00012_p0168
- p5.00_sc00017_p0054
- p5.00_sc00019_p0243
- p5.00_sc00024_p0070
- p5.00_sc00043_p0099
- p5.00_sc00046_p0058
- p5.00_sc00050_p0184
- p5.00_sc00057_p0069
- p5.00_sc00064_p0078
- p5.00_sc00065_p0038
- p5.00_sc00071_p0104
- p5.00_sc00080_p0097
- p5.00_sc00103_p0008
- p5.00_sc00161_p0004
- p5.00_sc00173_p0048
- p5.00_sc00206_p0002
- p5.00_sc00218_p0012
- p5.00_sc00271_p0011
- p5.00_sc00396_p0002
- p5.00_sc00619_p0001
- p5.00_sc32138_p0001

RNA biosynthesis > transcriptional regulation > B3  transcription factor superfamily > transcription factor (REM) (7):
- p5.00_sc00002_p0149
- p5.00_sc00003_p0090
- p5.00_sc00003_p0091
- p5.00_sc00003_p0338
- p5.00_sc00008_p0173
- p5.00_sc00310_p0022
- p5.00_sc00555_p0001

RNA biosynthesis > transcriptional regulation > B3  transcription factor superfamily > transcription factor (RAV/NGATHA) (10):
- p5.00_sc00031_p0161
- p5.00_sc00360_p0015
- p5.00_sc00008_p0129
- p5.00_sc00012_p0087
- p5.00_sc00075_p0022
- p5.00_sc00001_p0811
- p5.00_sc00013_p0105
- p5.00_sc00122_p0025
- p5.00_sc00002_p0461
- p5.00_sc00182_p0051

RNA biosynthesis > transcriptional regulation > B3  transcription factor superfamily > transcription factor (LAV-VAL) (5):
p5.00_sc00259_p0011, p5.00_sc00154_p0040, p5.00_sc00007_p0100, p5.00_sc00033_p0122, p5.00_sc00015_p0044

RNA biosynthesis > transcriptional regulation > B3  transcription factor superfamily > transcription factor (LAV-ABI3) (3):
- p5.00_sc00018_p0191
- p5.00_sc00163_p0020
- p5.00_sc00149_p0045
